A KEGG organism pathway
Organism: Carya illinoinensis (pecan) (Eukaryotes > Plants > Eudicots > Walnut family)
Genes are placed on KEGG's reference pathway by orthology. The organism may not use every step.

Reactions:
- Formamide => Ammonia. Formamide + H2O <=> Formate + Ammonia (R00524, EC 3.5.1.49). Catalysed by formamidase: 122296032.
- Hydrogen cyanide + L-Cysteine => 3-Cyano-L-alanine. L-Cysteine + Hydrogen cyanide <=> Hydrogen sulfide + 3-Cyano-L-alanine (R03524, EC 4.4.1.9). Catalysed by L-3-cyanoalanine synthase/ cysteine synthase: 122310197.
- 3-Cyano-L-alanine => L-Aspartate. 3-Cyano-L-alanine + 2 H2O <=> L-Aspartate + Ammonia (R00486, EC 3.5.5.4). Catalysed by beta-cyano-L-alanine hydratase/nitrilase: 122278121, 122291239, 122292819.
- L-Asparagine => L-Aspartate. L-Asparagine + H2O <=> L-Aspartate + Ammonia (R00485, EC 3.5.1.1). Catalysed by L-asparaginase / beta-aspartyl-peptidase: 122295376, 122296172, 122296173, 122299902.
- 3-Cyano-L-alanine => L-Asparagine. L-Asparagine <=> 3-Cyano-L-alanine + H2O (R01267, EC 3.5.5.4, 4.2.1.65). Catalysed by beta-cyano-L-alanine hydratase/nitrilase: 122278121, 122291239, 122292819.
- 3-Cyano-L-alanine => gamma-Glutamyl-beta-cyanoalanine. 3-Cyano-L-alanine + L-Glutamate <=> gamma-Glutamyl-beta-cyanoalanine + H2O (R03970, EC 2.3.2.2). Catalysed by gamma-glutamyltranspeptidase / glutathione hydrolase / leukotriene-C4 hydrolase: 122304410, 122308105, 122308222.
- 3-Aminopropiononitrile => gamma-Glutamyl-beta-aminopropiononitrile. 3-Aminopropiononitrile + L-Glutamate <=> gamma-Glutamyl-beta-aminopropiononitrile + H2O (R03971, EC 2.3.2.2). Catalysed by gamma-glutamyltranspeptidase / glutathione hydrolase / leukotriene-C4 hydrolase: 122304410, 122308105, 122308222.
- Dhurrin => (S)-4-Hydroxymandelonitrile. Dhurrin + H2O <=> (S)-4-Hydroxymandelonitrile + beta-D-Glucose (R10035, EC 3.2.1.21). Catalysed by beta-glucosidase: 122279255, 122313343, 122313424, 122314318, 122282644, 122289846, 122290120, 122290749, 122290759, 122290760, 122319019, 122291242, 122291545, 122292455, 122292475, 122292501, 122292999, 122293817, 122294212, 122308980; beta-glucosidase: 122294561, 122294562, 122278879, 122279631, 122290764, 122291260, 122291522, 122291539, 122292476, 122292740, 122293211; beta-glucosidase: 122276460, 122297280.
- Glycine <=> L-Serine. 5,10-Methylenetetrahydrofolate + Glycine + H2O <=> Tetrahydrofolate + L-Serine (R00945, EC 2.1.2.1). Catalysed by glycine hydroxymethyltransferase: 122309608, 122310552, 122313457, 122300173, 122300256, 122300258, 122315742, 122316844, 122317345.
- L-Phenylalanine => N-Hydroxy-L-phenylalanine. L-Phenylalanine + Oxygen + [Reduced NADPH---hemoprotein reductase] <=> N-Hydroxy-L-phenylalanine + [Oxidized NADPH---hemoprotein reductase] + H2O (R09579, EC 1.14.14.40). Catalysed by phenylalanine N-monooxygenase: 122301699, 122302634, 122309131.
- N-Hydroxy-L-phenylalanine => N,N-Dihydroxy-L-phenylalanine. N-Hydroxy-L-phenylalanine + Oxygen + [Reduced NADPH---hemoprotein reductase] <=> N,N-Dihydroxy-L-phenylalanine + [Oxidized NADPH---hemoprotein reductase] + H2O (R09580, EC 1.14.14.40). Catalysed by phenylalanine N-monooxygenase: 122301699, 122302634, 122309131.
- N,N-Dihydroxy-L-phenylalanine => (E)-Phenylacetaldoxime. N,N-Dihydroxy-L-phenylalanine <=> (E)-Phenylacetaldoxime + CO2 + H2O (R09581, EC 1.14.14.40). Catalysed by phenylalanine N-monooxygenase: 122301699, 122302634, 122309131.
- Mandelonitrile => Hydrogen cyanide. Mandelonitrile <=> Hydrogen cyanide + Benzaldehyde (R01767, EC 4.1.2.10). Catalysed by (R)-mandelonitrile lyase: 122300687, 122300854.
- Prunasin => Mandelonitrile. Prunasin + H2O <=> Mandelonitrile + D-Glucose (R02558, EC 3.2.1.21). Catalysed by beta-glucosidase: 122279255, 122313343, 122313424, 122314318, 122282644, 122289846, 122290120, 122290749, 122290759, 122290760, 122319019, 122291242, 122291545, 122292455, 122292475, 122292501, 122292999, 122293817, 122294212, 122308980; beta-glucosidase: 122294561, 122294562, 122278879, 122279631, 122290764, 122291260, 122291522, 122291539, 122292476, 122292740, 122293211; beta-glucosidase: 122276460, 122297280.
- Amygdalin => Prunasin. Prunasin + D-Glucose <=> Amygdalin + H2O (R02985, EC 3.2.1.21). Catalysed by beta-glucosidase: 122279255, 122313343, 122313424, 122314318, 122282644, 122289846, 122290120, 122290749, 122290759, 122290760, 122319019, 122291242, 122291545, 122292455, 122292475, 122292501, 122292999, 122293817, 122294212, 122308980; beta-glucosidase: 122294561, 122294562, 122278879, 122279631, 122290764, 122291260, 122291522, 122291539, 122292476, 122292740, 122293211; beta-glucosidase: 122276460, 122297280.
- Lotaustralin => (2R)-2-Hydroxy-2-methylbutanenitrile. Lotaustralin + H2O <=> (2R)-2-Hydroxy-2-methylbutanenitrile + beta-D-Glucose (R10039, EC 3.2.1.21). Catalysed by beta-glucosidase: 122279255, 122313343, 122313424, 122314318, 122282644, 122289846, 122290120, 122290749, 122290759, 122290760, 122319019, 122291242, 122291545, 122292455, 122292475, 122292501, 122292999, 122293817, 122294212, 122308980; beta-glucosidase: 122294561, 122294562, 122278879, 122279631, 122290764, 122291260, 122291522, 122291539, 122292476, 122292740, 122293211; beta-glucosidase: 122276460, 122297280.
- Linamarin => Acetone cyanohydrin. Linamarin + H2O <=> Acetone cyanohydrin + beta-D-Glucose (R10040, EC 3.2.1.21). Catalysed by beta-glucosidase: 122279255, 122313343, 122313424, 122314318, 122282644, 122289846, 122290120, 122290749, 122290759, 122290760, 122319019, 122291242, 122291545, 122292455, 122292475, 122292501, 122292999, 122293817, 122294212, 122308980; beta-glucosidase: 122294561, 122294562, 122278879, 122279631, 122290764, 122291260, 122291522, 122291539, 122292476, 122292740, 122293211; beta-glucosidase: 122276460, 122297280.

This pathway is Cyanoamino acid metabolism - Carya illinoinensis (pecan).
KEGG pathway cill00460
Class: Metabolism > Metabolism of other amino acids
